Coenzyme metabolism > NAD/NADP biosynthesis > de-novo pathway > aspartate oxidase
Oropetium thomaeum, MapMan bin assignment (PLAZA 5.0)

Identifier: 7.9.1.1
Parent bin: Coenzyme metabolism > NAD/NADP biosynthesis > de-novo pathway

Genes assigned to this bin (1):
- Ot_Chr1_g14294
